Cellular respiration > oxidative phosphorylation > cytochrome c > CCM cytochrome c maturation system (system I) > apocytochrome-heme assembly complex
Lactuca sativa, MapMan bin assignment (PLAZA 5.0)

Identifier: 2.4.4.2.3
Parent bin: Cellular respiration > oxidative phosphorylation > cytochrome c > CCM cytochrome c maturation system (system I)
Child terms with annotated genes: Cellular respiration > oxidative phosphorylation > cytochrome c > CCM cytochrome c maturation system (system I) > apocytochrome-heme assembly complex > component CcmFn (7); Cellular respiration > oxidative phosphorylation > cytochrome c > CCM cytochrome c maturation system (system I) > apocytochrome-heme assembly complex > component CcmH (1)

Cellular respiration > oxidative phosphorylation > cytochrome c > CCM cytochrome c maturation system (system I) > apocytochrome-heme assembly complex > component CcmFn (7):
- Lsat_1_v5_gn_4_139080
- Lsat_1_v5_gn_4_3660
- Lsat_1_v5_gn_5_16100
- Lsat_1_v5_gn_5_16140
- Lsat_1_v5_gn_7_67781
- Lsat_1_v5_gn_7_99780
- Lsat_1_v5_gn_8_111800

Cellular respiration > oxidative phosphorylation > cytochrome c > CCM cytochrome c maturation system (system I) > apocytochrome-heme assembly complex > component CcmH (1):
Lsat_1_v5_gn_4_103261
